A KEGG organism pathway
Organism: Amycolatopsis roodepoortensis (Prokaryotes > Bacteria > Actinomycetota > Amycolatopsis)
Derived from the reference map by orthology, which does not show that the pathway is active here.

[Reaction sequence 1 (genes listed for only part of it)]
Step 1: Acetyl-CoA + Oxaloacetate <=> Citrate. Citrate + CoA <=> Acetyl-CoA + H2O + Oxaloacetate (R00351, EC 2.3.3.1). Catalysed by citrate synthase: NQK81_29385, NQK81_29565.
Step 2: Citrate <=> cis-Aconitate. Citrate <=> cis-Aconitate + H2O (R01325, EC 4.2.1.3). Catalysed by aconitate hydratase: NQK81_03760.
Step 3: cis-Aconitate <=> Isocitrate. Isocitrate <=> cis-Aconitate + H2O (R01900, EC 4.2.1.3). Catalysed by aconitate hydratase: NQK81_03760.
Step 4: Isocitrate => Glyoxylate. Isocitrate <=> Succinate + Glyoxylate (R00479, EC 4.1.3.1). Catalysed by isocitrate/methylisocitrate lyase: aceA (NQK81_34390).
Step 5: Acetyl-CoA + Glyoxylate => (S)-Malate. (S)-Malate + CoA <=> Acetyl-CoA + H2O + Glyoxylate (R00472, EC 2.3.3.9). Catalysed by malate synthase: aceB (NQK81_34395), aceB (NQK81_36860). Alternatively: L-Malyl-CoA <=> Acetyl-CoA + Glyoxylate (R00473, EC 4.1.3.24). Catalysed by malyl-CoA/(S)-citramalyl-CoA lyase: NQK81_25995. Then: L-Malyl-CoA + H2O <=> (S)-Malate + CoA (R10612). No gene is listed for this reaction.
Step 6: (S)-Malate <=> Oxaloacetate. (S)-Malate + NAD+ <=> Oxaloacetate + NADH + H+ (R00342, EC 1.1.1.37). Catalysed by malate dehydrogenase: NQK81_00370.

[Reaction sequence 2]
Step 1: Propanoyl-CoA => (S)-Methylmalonyl-CoA. ATP + Propanoyl-CoA + HCO3- <=> ADP + Orthophosphate + (S)-Methylmalonyl-CoA (R01859, EC 6.4.1.3). Catalysed by propionyl-CoA carboxylase beta subunit: NQK81_05415; acetyl-CoA/propionyl-CoA/long-chain acyl-CoA carboxylase, biotin carboxylase, biotin carboxyl carrier protein: NQK81_18250; propionyl-CoA/long-chain acyl-CoA carboxylase carboxyl transferase subunit: NQK81_18200; acyl-CoA carboxylase epsilon subunit: NQK81_18205.
Step 2: (S)-Methylmalonyl-CoA => (R)-Methylmalonyl-CoA. (R)-Methylmalonyl-CoA <=> (S)-Methylmalonyl-CoA (R02765, EC 5.1.99.1). Catalysed by methylmalonyl-CoA/ethylmalonyl-CoA epimerase: mce (NQK81_33975).
Step 3: (R)-Methylmalonyl-CoA <=> Succinyl-CoA (R00833, EC 5.4.99.2). Catalysed by methylmalonyl-CoA mutase: scpA (NQK81_18340), NQK81_18345.

[Reaction sequence 3 (genes listed for only part of it)]
Step 1: Oxaloacetate + Acetyl-CoA <=> Citrate. Reaction R00351 (NQK81_29385, NQK81_29565), as in step 1 of reaction sequence 1.
Step 2: Citrate <=> cis-Aconitate. Reaction R01325 (NQK81_03760), as in step 2 of reaction sequence 1.
Step 3: cis-Aconitate <=> Isocitrate. Reaction R01900 (NQK81_03760), as in step 3 of reaction sequence 1.
Step 4: Isocitrate => Oxalosuccinate. Isocitrate + NADP+ <=> Oxalosuccinate + NADPH + H+ (R01899, EC 1.1.1.42). Catalysed by isocitrate dehydrogenase: NQK81_18695.
Step 5: Oxalosuccinate => 2-Oxoglutarate. Oxalosuccinate <=> 2-Oxoglutarate + CO2 (R00268, EC 1.1.1.42). Catalysed by isocitrate dehydrogenase: NQK81_18695.
Step 6: 2-Oxoglutarate => L-Glutamate. L-Glutamate + NADP+ + H2O <=> 2-Oxoglutarate + Ammonia + NADPH + H+ (R00248, EC 1.4.1.3). Catalysed by glutamate dehydrogenase (NAD(P)+): NQK81_03830.
Step 7: L-Glutamate => L-threo-3-Methylaspartate. L-threo-3-Methylaspartate <=> L-Glutamate (R00262, EC 5.4.99.1). Catalysed by methylaspartate mutase sigma subunit: NQK81_06805; methylaspartate mutase epsilon subunit: NQK81_06800.
Step 8: L-threo-3-Methylaspartate => Mesaconate. Reaction R03696. No gene is listed for this step.
Step 9: Mesaconate => 2-Methylfumaryl-CoA. Reaction R10904. No gene is listed for this step.
Step 10: 2-Methylfumaryl-CoA => L-erythro-3-Methylmalyl-CoA. Reaction R05076. No gene is listed for this step.
Step 11: L-erythro-3-Methylmalyl-CoA => Glyoxylate. Propanoyl-CoA + Glyoxylate <=> L-erythro-3-Methylmalyl-CoA (R00934, EC 4.1.3.24). Catalysed by malyl-CoA/(S)-citramalyl-CoA lyase: NQK81_25995.
Step 12: Glyoxylate + Acetyl-CoA <=> L-Malyl-CoA. Reaction R00473 (NQK81_25995), as in step 5 of reaction sequence 1.
Step 13: L-Malyl-CoA => (S)-Malate. Reaction R10612. No gene is listed for this step.
Step 14: (S)-Malate <=> Oxaloacetate. Reaction R00342 (NQK81_00370), as in step 6 of reaction sequence 1.

[Further reactions]
* Acetyl-CoA => Acetoacetyl-CoA. 2 Acetyl-CoA <=> CoA + Acetoacetyl-CoA (R00238, EC 2.3.1.9). Catalysed by acetyl-CoA C-acetyltransferase: NQK81_02350, NQK81_09690, NQK81_24910, NQK81_31375, NQK81_32350, NQK81_33980.
* (2S)-Ethylmalonyl-CoA <=> (2R)-Ethylmalonyl-CoA (R09979, EC 5.1.99.1). Catalysed by methylmalonyl-CoA/ethylmalonyl-CoA epimerase: mce.
* (2R)-Ethylmalonyl-CoA <=> (2S)-Methylsuccinyl-CoA (R09292, EC 5.4.99.63). Catalysed by ethylmalonyl-CoA mutase: NQK81_33095.
* 2-Phosphoglycolate => Glycolate. 2-Phosphoglycolate + H2O <=> Glycolate + Orthophosphate (R01334, EC 3.1.3.18). Catalysed by phosphoglycolate phosphatase: NQK81_29160.
* Glycolate + Oxygen <=> Glyoxylate + Hydrogen peroxide (R00475, EC 1.1.3.15). Catalysed by glycolate dehydrogenase FAD-linked subunit: NQK81_24345, NQK81_32405.
* Hydrogen peroxide => Oxygen. 2 Hydrogen peroxide <=> Oxygen + 2 H2O (R00009, EC 1.11.1.6). Catalysed by catalase: NQK81_06720, NQK81_23290.
* Glyoxylate + L-Glutamate => 2-Oxoglutarate + Glycine. Glycine + 2-Oxoglutarate <=> Glyoxylate + L-Glutamate (R00372, EC 2.6.1.-). Catalysed by 2-aminoadipate transaminase: NQK81_04895, NQK81_25575.
* Glyoxylate => Glycine. L-Alanine + Glyoxylate <=> Pyruvate + Glycine (R00369, EC 2.6.1.-). Catalysed by 2-aminoadipate transaminase: NQK81_04895, NQK81_25575.
* Glycine => L-Serine. 5,10-Methylenetetrahydrofolate + Glycine + H2O <=> Tetrahydrofolate + L-Serine (R00945, EC 2.1.2.1). Catalysed by glycine hydroxymethyltransferase: NQK81_22770, NQK81_36380.
* Hydroxypyruvate => D-Glycerate. D-Glycerate + NAD+ <=> Hydroxypyruvate + NADH + H+ (R01388, EC 1.1.1.26). Catalysed by glyoxylate reductase: NQK81_36535.
* Glycine => Ammonia. Glycine + Tetrahydrofolate + NAD+ <=> 5,10-Methylenetetrahydrofolate + Ammonia + CO2 + NADH + H+ (R01221, EC 1.4.1.27). Catalysed by glycine cleavage system P protein (glycine dehydrogenase): gcvP (NQK81_03900), gcvP (NQK81_36365); dihydrolipoyl dehydrogenase: lpdA (NQK81_14050), lpdA (NQK81_37940); glycine cleavage system T protein (aminomethyltransferase): gcvT (NQK81_36370); glycine cleavage system H protein: gcvH (NQK81_03930), gcvH (NQK81_36375).
* Glyoxylate => 2-Hydroxy-3-oxopropanoate. 2 Glyoxylate <=> 2-Hydroxy-3-oxopropanoate + CO2 (R00013, EC 4.1.1.47). Catalysed by tartronate-semialdehyde synthase: gcl (NQK81_44250).
* Formyl-CoA => Oxalyl-CoA + Formate. Formyl-CoA + Oxalate <=> Formate + Oxalyl-CoA (R07290, EC 2.8.3.16). Catalysed by formyl-CoA transferase: frc (NQK81_44200).
* 2-Oxoglutarate + Glyoxylate => 2-Hydroxy-3-oxoadipate. 2-Hydroxy-3-oxoadipate + CO2 <=> 2-Oxoglutarate + Glyoxylate (R00474, EC 2.2.1.5). Catalysed by multifunctional 2-oxoglutarate metabolism enzyme: NQK81_32195.
* Glycolate => Glyoxylate. Glycolate + Acceptor <=> Glyoxylate + Reduced acceptor (R00476, EC 1.1.99.14). Catalysed by glycolate dehydrogenase FAD-linked subunit: NQK81_24345, NQK81_32405.
* Glycolate <=> Glyoxylate. Glycolate + NAD+ <=> Glyoxylate + NADH + H+ (R00717, EC 1.1.1.26). Catalysed by glyoxylate reductase: NQK81_36535.
* L-Glutamate => L-Glutamine. ATP + L-Glutamate + Ammonia <=> ADP + Orthophosphate + L-Glutamine (R00253, EC 6.3.1.2). Catalysed by glutamine synthetase: NQK81_11570, glnA (NQK81_16765), glnA (NQK81_16820), NQK81_36340, NQK81_38575.
* Hydroxypyruvate <=> 2-Hydroxy-3-oxopropanoate (R01394, EC 5.3.1.22). Catalysed by hydroxypyruvate isomerase: NQK81_44240.
* D-Glycerate <=> 2-Hydroxy-3-oxopropanoate. D-Glycerate + NAD+ <=> 2-Hydroxy-3-oxopropanoate + NADH + H+ (R01745, EC 1.1.1.60). Catalysed by 2-hydroxy-3-oxopropionate reductase: NQK81_44245.
* D-Glycerate <=> 2-Hydroxy-3-oxopropanoate. D-Glycerate + NADP+ <=> 2-Hydroxy-3-oxopropanoate + NADPH + H+ (R01747, EC 1.1.1.60). Catalysed by 2-hydroxy-3-oxopropionate reductase: NQK81_44245.
* D-Glycerate => 2-Phospho-D-glycerate. D-Glycerate + ATP <=> 2-Phospho-D-glycerate + ADP (R08572, EC 2.7.1.165). Catalysed by glycerate 2-kinase: NQK81_14705, NQK81_36530.
* Acetate => Acetyl-CoA. ATP + Acetate + CoA <=> AMP + Diphosphate + Acetyl-CoA (R00235, EC 6.2.1.1). Catalysed by acetyl-CoA synthetase: NQK81_03985, acs (NQK81_23060), NQK81_44430.
* 4-Hydroxy-2-oxoglutarate <=> Pyruvate + Glyoxylate (R00470, EC 4.1.3.42). Catalysed by 2-dehydro-3-deoxyphosphogluconate aldolase / (4S)-4-hydroxy-2-oxoglutarate aldolase: eda (NQK81_10670), NQK81_33315.
* N-Formylderivatives => Formate. 10-Formyltetrahydrofolate + H2O <=> Formate + Tetrahydrofolate (R00944, EC 3.5.1.10). Catalysed by formyltetrahydrofolate deformylase: purU (NQK81_20555).
* meso-Tartaric acid <=> 2-Hydroxy-3-oxosuccinate. meso-Tartaric acid + NAD+ <=> 2-Hydroxy-3-oxosuccinate + NADH + H+ (R02545, EC 1.1.1.93). Catalysed by tartrate dehydrogenase/decarboxylase / D-malate dehydrogenase: NQK81_32440.
* (R,R)-Tartaric acid <=> 2-Hydroxy-3-oxosuccinate. (R,R)-Tartaric acid + NAD+ <=> 2-Hydroxy-3-oxosuccinate + NADH + H+ (R06180, EC 1.1.1.93). Catalysed by tartrate dehydrogenase/decarboxylase / D-malate dehydrogenase: NQK81_32440.

[Compounds on the reference map, across all species]
Oxygen; CO2; Ammonia; Pyruvate; Acetyl-CoA; L-Glutamate; 2-Oxoglutarate; Hydrogen peroxide; Acetate; Oxaloacetate; Glycine; Succinate; Glyoxylate; Formate; L-Glutamine; L-Serine; Succinyl-CoA; Propanoyl-CoA; Glycerone phosphate; Butanoyl-CoA; (S)-Malate; Citrate; Glycolate; Hydroxypyruvate; 3-Phospho-D-glycerate; Oxalate; D-Glycerate; Glycolaldehyde; Isocitrate; Oxalyl-CoA; Acetoacetyl-CoA; cis-Aconitate; meso-Tartaric acid; 2-Phospho-D-glycerate; (S)-Methylmalonyl-CoA; Formyl-CoA; Crotonoyl-CoA; Pentanoyl-CoA; (R,R)-Tartaric acid; Dihydroxyfumarate; 2-Phosphoglycolate; 4-Hydroxy-2-oxoglutarate; 2-Hydroxy-3-oxopropanoate; D-Ribulose 1,5-bisphosphate; (R)-Methylmalonyl-CoA; Ethylene glycol; Mesaconate; 3-Ethylmalate; 3-Oxalomalate; 3-Propylmalate; Formyl phosphate; 2-Hydroxy-3-oxoadipate; 2-Hydroxy-3-oxosuccinate; trans-2,3-Epoxysuccinate; (R)-3-Hydroxybutanoyl-CoA; L-threo-3-Methylaspartate; L-Malyl-CoA; L-erythro-3-Methylmalyl-CoA; 2-Methylfumaryl-CoA; N-Formylderivatives; (2S)-Ethylmalonyl-CoA; (2S)-Methylsuccinyl-CoA; (2R)-Ethylmalonyl-CoA; D-Ribulose 1-phosphate

The pathway described above: Glyoxylate and dicarboxylate metabolism - Amycolatopsis roodepoortensis
KEGG pathway aroo00630
Class: Metabolism > Carbohydrate metabolism

[Modules complete in this genome]
* Glyoxylate cycle (M00012)
* Propanoyl-CoA metabolism, propanoyl-CoA => succinyl-CoA (M00741)
* Glycine cleavage system (M00621)

[Related pathways]
* Glycolysis / Gluconeogenesis; Citrate cycle (TCA cycle); Pentose phosphate pathway; Ascorbate and aldarate metabolism; Fatty acid degradation; Purine metabolism; Alanine, aspartate and glutamate metabolism; Glycine, serine and threonine metabolism; Pyruvate metabolism; Vitamin B6 metabolism; Nitrogen metabolism
